Pathway: Fatty acid biosynthesis - Candidatus Kaistella beijingensis
KEGG pathway kbe00061
Organism: Candidatus Kaistella beijingensis (Prokaryotes > Bacteria > Bacteroidota > Kaistella)
Derived from the reference map by orthology, which does not show that the pathway is active here.
Class: Metabolism > Lipid metabolism

Fatty acid biosynthesis, elongation (module M00083, complete in this genome)
(1) Acetyl-[acyl-carrier protein] + Malonyl-[acyl-carrier protein] => Acetoacetyl-[acp]. Acetyl-[acyl-carrier protein] + Malonyl-[acyl-carrier protein] <=> Acetoacetyl-[acp] + CO2 + Acyl-carrier protein (R04355, EC 2.3.1.179). Catalysed by 3-oxoacyl-[acyl-carrier-protein] synthase II: fabF (J4771_10965).
(2) Acetoacetyl-[acp] <=> (3R)-3-Hydroxybutanoyl-[acyl-carrier protein]. (3R)-3-Hydroxybutanoyl-[acyl-carrier protein] + NADP+ <=> Acetoacetyl-[acp] + NADPH + H+ (R04533, EC 1.1.1.100). Catalysed by 3-oxoacyl-[acyl-carrier protein] reductase: J4771_07830, fabG (J4771_08995).
(3) (3R)-3-Hydroxybutanoyl-[acyl-carrier protein] <=> But-2-enoyl-[acyl-carrier protein]. (3R)-3-Hydroxybutanoyl-[acyl-carrier protein] <=> But-2-enoyl-[acyl-carrier protein] + H2O (R04428, EC 4.2.1.59). Catalysed by UDP-3-O-[3-hydroxymyristoyl] N-acetylglucosamine deacetylase / 3-hydroxyacyl-[acyl-carrier-protein] dehydratase: J4771_06285.
(4) But-2-enoyl-[acyl-carrier protein] <=> Butyryl-[acp]. Butyryl-[acp] + NAD+ <=> But-2-enoyl-[acyl-carrier protein] + NADH + H+ (R04429, EC 1.3.1.9). Catalysed by enoyl-[acyl-carrier protein] reductase I: J4771_09935; enoyl-[acyl-carrier protein] reductase II: J4771_04355. Alternatively: Butyryl-[acp] + NADP+ <=> But-2-enoyl-[acyl-carrier protein] + NADPH + H+ (R04430, EC 1.3.1.10). Catalysed by enoyl-[acyl-carrier protein] reductase I: J4771_09935.
(5) Butyryl-[acp] + Malonyl-[acyl-carrier protein] => 3-Oxohexanoyl-[acp]. Butyryl-[acp] + Malonyl-[acyl-carrier protein] <=> 3-Oxohexanoyl-[acp] + CO2 + Acyl-carrier protein (R04952, EC 2.3.1.179). Catalysed by 3-oxoacyl-[acyl-carrier-protein] synthase II: fabF.
(6) 3-Oxohexanoyl-[acp] <=> (3R)-3-Hydroxyhexanoyl-[acyl-carrier protein]. (3R)-3-Hydroxyhexanoyl-[acyl-carrier protein] + NADP+ <=> 3-Oxohexanoyl-[acp] + NADPH + H+ (R04953, EC 1.1.1.100). Catalysed by 3-oxoacyl-[acyl-carrier protein] reductase: J4771_07830, fabG.
(7) (3R)-3-Hydroxyhexanoyl-[acyl-carrier protein] <=> trans-Hex-2-enoyl-[acp]. (3R)-3-Hydroxyhexanoyl-[acyl-carrier protein] <=> trans-Hex-2-enoyl-[acp] + H2O (R04954, EC 4.2.1.59). Catalysed by UDP-3-O-[3-hydroxymyristoyl] N-acetylglucosamine deacetylase / 3-hydroxyacyl-[acyl-carrier-protein] dehydratase: J4771_06285.
(8) trans-Hex-2-enoyl-[acp] <=> Hexanoyl-[acp]. Hexanoyl-[acp] + NAD+ <=> trans-Hex-2-enoyl-[acp] + NADH + H+ (R04955, EC 1.3.1.9). Catalysed by enoyl-[acyl-carrier protein] reductase I: J4771_09935; enoyl-[acyl-carrier protein] reductase II: J4771_04355. Alternatively: Hexanoyl-[acp] + NADP+ <=> trans-Hex-2-enoyl-[acp] + NADPH + H+ (R04956, EC 1.3.1.10). Catalysed by enoyl-[acyl-carrier protein] reductase I: J4771_09935.
(9) Hexanoyl-[acp] + Malonyl-[acyl-carrier protein] => 3-Oxooctanoyl-[acp]. Hexanoyl-[acp] + Malonyl-[acyl-carrier protein] <=> 3-Oxooctanoyl-[acp] + CO2 + Acyl-carrier protein (R04957, EC 2.3.1.179). Catalysed by 3-oxoacyl-[acyl-carrier-protein] synthase II: fabF.
(10) 3-Oxooctanoyl-[acp] <=> (3R)-3-Hydroxyoctanoyl-[acyl-carrier protein]. (3R)-3-Hydroxyoctanoyl-[acyl-carrier protein] + NADP+ <=> 3-Oxooctanoyl-[acp] + NADPH + H+ (R04536, EC 1.1.1.100). Catalysed by 3-oxoacyl-[acyl-carrier protein] reductase: J4771_07830, fabG.
(11) (3R)-3-Hydroxyoctanoyl-[acyl-carrier protein] <=> trans-Oct-2-enoyl-[acp]. (3R)-3-Hydroxyoctanoyl-[acyl-carrier protein] <=> trans-Oct-2-enoyl-[acp] + H2O (R04537, EC 4.2.1.59). Catalysed by UDP-3-O-[3-hydroxymyristoyl] N-acetylglucosamine deacetylase / 3-hydroxyacyl-[acyl-carrier-protein] dehydratase: J4771_06285.
(12) trans-Oct-2-enoyl-[acp] <=> Octanoyl-[acp]. Octanoyl-[acp] + NAD+ <=> trans-Oct-2-enoyl-[acp] + NADH + H+ (R04958, EC 1.3.1.9). Catalysed by enoyl-[acyl-carrier protein] reductase I: J4771_09935; enoyl-[acyl-carrier protein] reductase II: J4771_04355. Alternatively: Octanoyl-[acp] + NADP+ <=> trans-Oct-2-enoyl-[acp] + NADPH + H+ (R04959, EC 1.3.1.10). Catalysed by enoyl-[acyl-carrier protein] reductase I: J4771_09935.
(13) Octanoyl-[acp] + Malonyl-[acyl-carrier protein] => 3-Oxodecanoyl-[acp]. Octanoyl-[acp] + Malonyl-[acyl-carrier protein] <=> 3-Oxodecanoyl-[acp] + CO2 + Acyl-carrier protein (R04960, EC 2.3.1.179). Catalysed by 3-oxoacyl-[acyl-carrier-protein] synthase II: fabF.
(14) 3-Oxodecanoyl-[acp] <=> (3R)-3-Hydroxydecanoyl-[acyl-carrier protein]. (3R)-3-Hydroxydecanoyl-[acyl-carrier protein] + NADP+ <=> 3-Oxodecanoyl-[acp] + NADPH (R04534, EC 1.1.1.100). Catalysed by 3-oxoacyl-[acyl-carrier protein] reductase: J4771_07830, fabG.
(15) (3R)-3-Hydroxydecanoyl-[acyl-carrier protein] <=> trans-Dec-2-enoyl-[acp]. (3R)-3-Hydroxydecanoyl-[acyl-carrier protein] <=> trans-Dec-2-enoyl-[acp] + H2O (R04535, EC 4.2.1.59). Catalysed by UDP-3-O-[3-hydroxymyristoyl] N-acetylglucosamine deacetylase / 3-hydroxyacyl-[acyl-carrier-protein] dehydratase: J4771_06285.
(16) trans-Dec-2-enoyl-[acp] <=> Decanoyl-[acp]. Decanoyl-[acp] + NAD+ <=> trans-Dec-2-enoyl-[acp] + NADH + H+ (R04961, EC 1.3.1.9). Catalysed by enoyl-[acyl-carrier protein] reductase I: J4771_09935; enoyl-[acyl-carrier protein] reductase II: J4771_04355. Alternatively: Decanoyl-[acp] + NADP+ <=> trans-Dec-2-enoyl-[acp] + NADPH + H+ (R04962, EC 1.3.1.10). Catalysed by enoyl-[acyl-carrier protein] reductase I: J4771_09935.
(17) Decanoyl-[acp] + Malonyl-[acyl-carrier protein] => 3-Oxododecanoyl-[acp]. Decanoyl-[acp] + Malonyl-[acyl-carrier protein] <=> 3-Oxododecanoyl-[acp] + CO2 + Acyl-carrier protein (R04963, EC 2.3.1.179). Catalysed by 3-oxoacyl-[acyl-carrier-protein] synthase II: fabF.
(18) 3-Oxododecanoyl-[acp] <=> (3R)-3-Hydroxydodecanoyl-[acyl-carrier protein]. (3R)-3-Hydroxydodecanoyl-[acyl-carrier protein] + NADP+ <=> 3-Oxododecanoyl-[acp] + NADPH + H+ (R04964, EC 1.1.1.100). Catalysed by 3-oxoacyl-[acyl-carrier protein] reductase: J4771_07830, fabG.
(19) (3R)-3-Hydroxydodecanoyl-[acyl-carrier protein] <=> trans-Dodec-2-enoyl-[acp]. (3R)-3-Hydroxydodecanoyl-[acyl-carrier protein] <=> trans-Dodec-2-enoyl-[acp] + H2O (R04965, EC 4.2.1.59). Catalysed by UDP-3-O-[3-hydroxymyristoyl] N-acetylglucosamine deacetylase / 3-hydroxyacyl-[acyl-carrier-protein] dehydratase: J4771_06285.
(20) trans-Dodec-2-enoyl-[acp] <=> Dodecanoyl-[acyl-carrier protein]. Dodecanoyl-[acyl-carrier protein] + NAD+ <=> trans-Dodec-2-enoyl-[acp] + NADH + H+ (R04724, EC 1.3.1.9). Catalysed by enoyl-[acyl-carrier protein] reductase I: J4771_09935; enoyl-[acyl-carrier protein] reductase II: J4771_04355. Alternatively: Dodecanoyl-[acyl-carrier protein] + NADP+ <=> trans-Dodec-2-enoyl-[acp] + NADPH + H+ (R04725, EC 1.3.1.10). Catalysed by enoyl-[acyl-carrier protein] reductase I: J4771_09935.
(21) Dodecanoyl-[acyl-carrier protein] + Malonyl-[acyl-carrier protein] => 3-Oxotetradecanoyl-[acp]. Dodecanoyl-[acyl-carrier protein] + Malonyl-[acyl-carrier protein] <=> 3-Oxotetradecanoyl-[acp] + CO2 + Acyl-carrier protein (R04726, EC 2.3.1.179). Catalysed by 3-oxoacyl-[acyl-carrier-protein] synthase II: fabF.
(22) 3-Oxotetradecanoyl-[acp] <=> (3R)-3-Hydroxytetradecanoyl-[acyl-carrier protein]. (3R)-3-Hydroxytetradecanoyl-[acyl-carrier protein] + NADP+ <=> 3-Oxotetradecanoyl-[acp] + NADPH + H+ (R04566, EC 1.1.1.100). Catalysed by 3-oxoacyl-[acyl-carrier protein] reductase: J4771_07830, fabG.
(23) (3R)-3-Hydroxytetradecanoyl-[acyl-carrier protein] <=> trans-Tetradec-2-enoyl-[acp]. (3R)-3-Hydroxytetradecanoyl-[acyl-carrier protein] <=> trans-Tetradec-2-enoyl-[acp] + H2O (R04568, EC 4.2.1.59). Catalysed by UDP-3-O-[3-hydroxymyristoyl] N-acetylglucosamine deacetylase / 3-hydroxyacyl-[acyl-carrier-protein] dehydratase: J4771_06285.
(24) trans-Tetradec-2-enoyl-[acp] <=> Tetradecanoyl-[acp]. Tetradecanoyl-[acp] + NAD+ <=> trans-Tetradec-2-enoyl-[acp] + NADH + H+ (R04966, EC 1.3.1.9). Catalysed by enoyl-[acyl-carrier protein] reductase I: J4771_09935; enoyl-[acyl-carrier protein] reductase II: J4771_04355. Alternatively: Tetradecanoyl-[acp] + NADP+ <=> trans-Tetradec-2-enoyl-[acp] + NADPH + H+ (R04967, EC 1.3.1.10). Catalysed by enoyl-[acyl-carrier protein] reductase I: J4771_09935.
(25) Tetradecanoyl-[acp] + Malonyl-[acyl-carrier protein] => 3-Oxohexadecanoyl-[acp]. Tetradecanoyl-[acp] + Malonyl-[acyl-carrier protein] <=> 3-Oxohexadecanoyl-[acp] + CO2 + Acyl-carrier protein (R04968, EC 2.3.1.179). Catalysed by 3-oxoacyl-[acyl-carrier-protein] synthase II: fabF.
(26) 3-Oxohexadecanoyl-[acp] <=> (3R)-3-Hydroxypalmitoyl-[acyl-carrier protein]. (3R)-3-Hydroxypalmitoyl-[acyl-carrier protein] + NADP+ <=> 3-Oxohexadecanoyl-[acp] + NADPH + H+ (R04543, EC 1.1.1.100). Catalysed by 3-oxoacyl-[acyl-carrier protein] reductase: J4771_07830, fabG.
(27) (3R)-3-Hydroxypalmitoyl-[acyl-carrier protein] <=> trans-Hexadec-2-enoyl-[acp]. (3R)-3-Hydroxypalmitoyl-[acyl-carrier protein] <=> trans-Hexadec-2-enoyl-[acp] + H2O (R04544, EC 4.2.1.59). Catalysed by UDP-3-O-[3-hydroxymyristoyl] N-acetylglucosamine deacetylase / 3-hydroxyacyl-[acyl-carrier-protein] dehydratase: J4771_06285.
(28) trans-Hexadec-2-enoyl-[acp] <=> Hexadecanoyl-[acp]. Hexadecanoyl-[acp] + NAD+ <=> trans-Hexadec-2-enoyl-[acp] + NADH + H+ (R04969, EC 1.3.1.9). Catalysed by enoyl-[acyl-carrier protein] reductase I: J4771_09935; enoyl-[acyl-carrier protein] reductase II: J4771_04355. Alternatively: Hexadecanoyl-[acp] + NADP+ <=> trans-Hexadec-2-enoyl-[acp] + NADPH + H+ (R04970, EC 1.3.1.10). Catalysed by enoyl-[acyl-carrier protein] reductase I: J4771_09935.

Fatty acid biosynthesis, initiation (module M00082, complete in this genome)
(1) Acetyl-CoA <=> Malonyl-CoA. ATP + Acetyl-CoA + HCO3- <=> ADP + Orthophosphate + Malonyl-CoA (R00742, EC 6.4.1.2). Catalysed by acetyl-CoA carboxylase, biotin carboxylase subunit: accC (J4771_11620); acetyl-CoA carboxylase carboxyl transferase subunit alpha: J4771_11670; acetyl-CoA carboxylase carboxyl transferase subunit beta: accD (J4771_09590); acetyl-CoA carboxylase biotin carboxyl carrier protein: accB (J4771_11615).
(2) Malonyl-CoA => Malonyl-[acyl-carrier protein]. Malonyl-CoA + Acyl-carrier protein <=> CoA + Malonyl-[acyl-carrier protein] (R01626, EC 2.3.1.39). Catalysed by [acyl-carrier-protein] S-malonyltransferase: fabD (J4771_10265).
(3) From the substrate of step 1: Acetyl-CoA => Acetyl-[acyl-carrier protein]. Reaction R01624. No gene is listed for this step.
(4) Acetyl-[acyl-carrier protein] + Malonyl-[acyl-carrier protein] => Acetoacetyl-[acp]. Reaction R04355 (fabF), as in step 1 of module M00083.
  Alternative to steps 3-4: Acetyl-CoA + Malonyl-[acyl-carrier protein] => Acetoacetyl-[acp]. Acetyl-CoA + Malonyl-[acyl-carrier protein] <=> Acetoacetyl-[acp] + CoA + CO2 (R10707, EC 2.3.1.180). Catalysed by 3-oxoacyl-[acyl-carrier-protein] synthase III: J4771_02575, J4771_13020.

Further reactions
  Hexadecanoic acid => Palmitoyl-CoA. ATP + Hexadecanoic acid + CoA <=> AMP + Palmitoyl-CoA + Diphosphate (R01280, EC 6.2.1.3). Catalysed by long-chain-fatty-acid---CoA ligase: J4771_05950, J4771_12835.
  Acyl-[acyl-carrier protein] + Malonyl-[acyl-carrier protein] => 3-Oxoacyl-[acyl-carrier protein]. Acyl-[acyl-carrier protein] + Malonyl-[acyl-carrier protein] <=> 3-Oxoacyl-[acyl-carrier protein] + CO2 + Acyl-carrier protein (R02768, EC 2.3.1.179). Catalysed by 3-oxoacyl-[acyl-carrier-protein] synthase II: fabF.
  3-Oxoacyl-[acyl-carrier protein] <=> (3R)-3-Hydroxyacyl-[acyl-carrier protein]. (3R)-3-Hydroxyacyl-[acyl-carrier protein] + NADP+ <=> 3-Oxoacyl-[acyl-carrier protein] + NADPH + H+ (R02767, EC 1.1.1.100). Catalysed by 3-oxoacyl-[acyl-carrier protein] reductase: J4771_07830, fabG.
  (3R)-3-Hydroxyacyl-[acyl-carrier protein] <=> trans-2,3-Dehydroacyl-[acyl-carrier protein]. (3R)-3-Hydroxyacyl-[acyl-carrier protein] <=> trans-2,3-Dehydroacyl-[acyl-carrier protein] + H2O (R10208, EC 4.2.1.59). Catalysed by UDP-3-O-[3-hydroxymyristoyl] N-acetylglucosamine deacetylase / 3-hydroxyacyl-[acyl-carrier-protein] dehydratase: J4771_06285.
  trans-2,3-Dehydroacyl-[acyl-carrier protein] <=> Acyl-[acyl-carrier protein]. Acyl-[acyl-carrier protein] + NAD+ <=> trans-2,3-Dehydroacyl-[acyl-carrier protein] + NADH + H+ (R01403, EC 1.3.1.9). Catalysed by enoyl-[acyl-carrier protein] reductase I: J4771_09935; enoyl-[acyl-carrier protein] reductase II: J4771_04355.
  trans-2,3-Dehydroacyl-[acyl-carrier protein] <=> Acyl-[acyl-carrier protein]. Acyl-[acyl-carrier protein] + NADP+ <=> trans-2,3-Dehydroacyl-[acyl-carrier protein] + NADPH + H+ (R01404, EC 1.3.1.10). Catalysed by enoyl-[acyl-carrier protein] reductase I: J4771_09935.
  Hexadecanoyl-[acp] + Malonyl-[acyl-carrier protein] => 3-Oxostearoyl-[acp]. Hexadecanoyl-[acp] + Malonyl-[acyl-carrier protein] <=> 3-Oxostearoyl-[acp] + Acyl-carrier protein + CO2 (R07762, EC 2.3.1.179). Catalysed by 3-oxoacyl-[acyl-carrier-protein] synthase II: fabF.
  3-Oxostearoyl-[acp] <=> (3R)-3-Hydroxyoctadecanoyl-[acyl-carrier protein]. 3-Oxostearoyl-[acp] + NADPH + H+ <=> (3R)-3-Hydroxyoctadecanoyl-[acyl-carrier protein] + NADP+ (R07763, EC 1.1.1.100). Catalysed by 3-oxoacyl-[acyl-carrier protein] reductase: J4771_07830, fabG.
  (2E)-Octadecenoyl-[acp] <=> Octadecanoyl-[acyl-carrier protein]. (2E)-Octadecenoyl-[acp] + NADH + H+ <=> Octadecanoyl-[acyl-carrier protein] + NAD+ (R07765, EC 1.3.1.9). Catalysed by enoyl-[acyl-carrier protein] reductase I: J4771_09935; enoyl-[acyl-carrier protein] reductase II: J4771_04355.
  Octadecanoyl-[acyl-carrier protein] => Oleoyl-[acyl-carrier protein]. Octadecanoyl-[acyl-carrier protein] + 2 Reduced ferredoxin + Oxygen + 2 H+ <=> Oleoyl-[acyl-carrier protein] + 2 Oxidized ferredoxin + 2 H2O (R03370, EC 1.14.19.2). Catalysed by acyl-[acyl-carrier protein] desaturase: J4771_02465.
  Hexadecanoyl-[acp] => Hexadecenoyl-[acyl-carrier protein]. Hexadecanoyl-[acp] + 2 Reduced ferredoxin + Oxygen + 2 H+ <=> Hexadecenoyl-[acyl-carrier protein] + 2 Oxidized ferredoxin + 2 H2O (R08161, EC 1.14.19.2). Catalysed by acyl-[acyl-carrier protein] desaturase: J4771_02465.
  Long-chain fatty acid => Long-chain acyl-CoA. ATP + Long-chain fatty acid + CoA <=> AMP + Diphosphate + Long-chain acyl-CoA (R00390, EC 6.2.1.3). Catalysed by long-chain-fatty-acid---CoA ligase: J4771_05950, J4771_12835.

Other genes on the map
  J4771_10970: acyl carrier protein [K02078]

Modules complete in this genome
  beta-Oxidation, acyl-CoA synthesis (M00086)
  Fatty acid biosynthesis, initiation (M00082)
  Fatty acid biosynthesis, elongation (M00083)
